# RTL8C
Organism: Homo sapiens

Predicted complexes listed under this subunit:
- RTL8C, NPY2R [hu.MAP3]
- RTL8C, NPY2R [hu.MAP3]
- RTL8C, SLC25A40 [hu.MAP3]
- RTL8C, SLC25A40 [hu.MAP3]
- RTL8C, NPY2R, MTFR2 [hu.MAP3]
- RTL8C, NPY2R, MTFR2 [hu.MAP3]
- RTL8C, ATP5MJ, SLC25A40 [hu.MAP3]
- RTL8C, ATP5MJ, SLC25A40 [hu.MAP3]
- RTL8C, LDOC1, RTL8B, PEG10 [hu.MAP]
- RTL8C, LDOC1, RTL8B, PEG10 [hu.MAP]
- RTL8C, NPY2R, MTFR2, SIMC1 [hu.MAP3]
- RTL8C, NPY2R, MTFR2, SIMC1 [hu.MAP3]
- RTL8C, LDOC1, RTL8B, PEG10, RTL8A [hu.MAP2]
- RTL8C, LDOC1, RTL8B, PEG10, RTL8A [hu.MAP2]
- RTL8C, LDOC1, RTL8B, PEG10, RTL8A, NPL [hu.MAP, hu.MAP3]
- RTL8C, LDOC1, RTL8B, PEG10, RTL8A, NPL [hu.MAP, hu.MAP3]